# Ribosome biogenesis in eukaryotes - Anguilla rostrata (American eel)
KEGG pathway arot03008
Organism: Anguilla rostrata (American eel) (Eukaryotes > Animals > Fishes > other Teleostei)
The steps and any description are KEGG's general ones. This genome's genes are matched to them by orthology.
Class: Genetic Information Processing > Translation

Genes:
  pop1 (135257659): ribonuclease P/MRP protein subunit POP1 [K01164; EC 3.1.26.5]
  135246263: 18S ribosomal RNA [K01979]
  135246404: 18S ribosomal RNA [K01979]
  135246439: 18S ribosomal RNA [K01979]
  135246499: 18S ribosomal RNA [K01979]
  135246675: 18S ribosomal RNA [K01979]
  135246502: 5.8S ribosomal RNA [K01986]
  135246601: 5.8S ribosomal RNA [K01986]
  135246679: 5.8S ribosomal RNA [K01986]
  135246710: 5.8S ribosomal RNA [K01986]
  135247219: 5.8S ribosomal RNA [K01986]
  135237464: casein kinase II subunit alpha [K03097; EC 2.7.11.1]
  csnk2a2b (135241844): casein kinase II subunit alpha [K03097; EC 2.7.11.1]
  135255131: casein kinase II subunit alpha [K03097; EC 2.7.11.1]
  135260722: casein kinase II subunit alpha [K03097; EC 2.7.11.1]
  zgc:86598 (135261750): casein kinase II subunit alpha [K03097; EC 2.7.11.1]
  csnk2b (135262137): casein kinase II subunit beta [K03115]
  135263056: casein kinase II subunit beta [K03115]
  eif6 (135237961): translation initiation factor 6 [K03264]
  pop5 (135265002): ribonuclease P/MRP protein subunit POP5 [K03537; EC 3.1.26.5]
  pop4 (135241891): ribonuclease P protein subunit POP4 [K03538; EC 3.1.26.5]
  rpp30 (135246259): ribonuclease P/MRP protein subunit RPP1 [K03539; EC 3.1.26.5]
  drosha (135253912): ribonuclease III [K03685; EC 3.1.26.3]
  gtpbp4 (135253404): nucleolar GTP-binding protein [K06943]
  riok1 (135260921): RIO kinase 1 [K07178; EC 2.7.11.1]
  riok2 (135233321): RIO kinase 2 [K07179; EC 2.7.11.1]
  nmd3 (135236661): 60S ribosomal export protein NMD3 [K07562]
  rcl1 (135238999): RNA 3'-terminal phosphate cyclase-like protein [K11108]
  gar1 (135258514): H/ACA ribonucleoprotein complex subunit 1 [K11128]
  nhp2 (135249742): H/ACA ribonucleoprotein complex subunit 2 [K11129]
  nop10 (135260592): H/ACA ribonucleoprotein complex subunit 3 [K11130]
  dkc1 (135262595): H/ACA ribonucleoprotein complex subunit 4 [K11131; EC 5.4.99.-]
  nob1 (135241542): RNA-binding protein NOB1 [K11883]
  xrn1 (135258238): 5'-3' exoribonuclease 1 [K12618; EC 3.1.13.-]
  xrn2 (135257285): 5'-3' exoribonuclease 2 [K12619; EC 3.1.13.-]
  snu13b (135248384): U4/U6 small nuclear ribonucleoprotein SNU13 [K12845]
  rexo2 (135263996): oligoribonuclease [K13288; EC 3.1.-.-]
  nxf1a (135250178): nuclear RNA export factor [K14284]
  nxt2 (135251106): NTF2-related export protein 1/2 [K14285]
  xpo1a (135244077): exportin-1 [K14290]
  xpo1b (135244487): exportin-1 [K14290]
  135244277: small nucleolar RNA U3 [K14483]
  nat10 (135242645): N-acetyltransferase 10 [K14521; EC 2.3.1.-]
  135242548: ribonucleases P/MRP protein subunit RPP25 [K14525; EC 3.1.26.5]
  rpp25b (135255209): ribonucleases P/MRP protein subunit RPP25 [K14525; EC 3.1.26.5]
  rpp25l (135259729): ribonucleases P/MRP protein subunit RPP25 [K14525; EC 3.1.26.5]
  pop7 (135264267): ribonuclease P/MRP protein subunit RPP20 [K14527; EC 3.1.26.5]
  rpp40 (135252618): ribonucleases P/MRP protein subunit RPP40 [K14530; EC 3.1.26.5]
  efl1 (135255421): ribosome assembly protein 1 [K14536; EC 3.6.5.-]
  gnl2 (135263050): nuclear GTP-binding protein [K14537]
  gnl3 (135234306): nuclear GTP-binding protein [K14538]
  gnl3l (135237306): nuclear GTP-binding protein [K14538]
  lsg1 (135252216): large subunit GTPase 1 [K14539; EC 3.6.1.-]
  nol6 (135233220): U3 small nucleolar RNA-associated protein 22 [K14544]
  rrp7a (135248876): ribosomal RNA-processing protein 7 [K14545]
  wdr43 (135238009): U3 small nucleolar RNA-associated protein 5 [K14546]
  utp4 (135242506): U3 small nucleolar RNA-associated protein 4 [K14548]
  utp15 (135233366): U3 small nucleolar RNA-associated protein 15 [K14549]
  heatr1 (135247273): U3 small nucleolar RNA-associated protein 10 [K14550]
  wdr75 (135250384): NET1-associated nuclear protein 1 (U3 small nucleolar RNA-associated protein 17) [K14552]
  utp18 (135244173): U3 small nucleolar RNA-associated protein 18 [K14553]
  wdr36 (135240115): U3 small nucleolar RNA-associated protein 21 [K14554]
  tbl3 (135244065): U3 small nucleolar RNA-associated protein 13 [K14555]
  wdr3 (135241363): U3 small nucleolar RNA-associated protein 12 [K14556]
  utp6 (135249011): U3 small nucleolar RNA-associated protein 6 [K14557]
  pwp2h (135250927): periodic tryptophan protein 2 [K14558]
  imp3 (135256498): U3 small nucleolar ribonucleoprotein protein IMP3 [K14560]
  imp4 (135234726): U3 small nucleolar ribonucleoprotein protein IMP4 [K14561]
  fbl (135237726): rRNA 2'-O-methyltransferase fibrillarin [K14563; EC 2.1.1.-]
  135233148: nucleolar protein 56 [K14564]
  nop56 (135239182): nucleolar protein 56 [K14564]
  nop58 (135240693): nucleolar protein 58 [K14565]
  fcf1 (135250952): U3 small nucleolar RNA-associated protein 24 [K14566]
  si:dkey-251i10.3 (135263001): U3 small nucleolar RNA-associated protein 14 [K14567]
  bms1 (135247633): ribosome biogenesis protein BMS1 [K14569]
  135248149: RNA exonuclease [K14570; EC 3.1.-.-]
  rexo1 (135252226): RNA exonuclease [K14570; EC 3.1.-.-]
  nvl (135245204): ribosome biogenesis ATPase [K14571]
  mdn1 (135257328): midasin [K14572]
  rbm28 (135259797): nucleolar protein 4 [K14573]
  sbds (135263380): ribosome maturation protein SDO1 [K14574]
  afg2a (135259507): ATPase family gene 2 protein homolog A [K14575]
  ak6 (135233169): adenylate kinase [K18532; EC 2.7.4.3]
